Protein glycosylation in Rhinopomastus cyanomelas

Class: Protein modification. Proteins placed by automatic annotation (unreviewed entries).

Member: alpha-1,3-mannosyl-glycoprotein 2-beta-N-acetylglucosaminyltransferase (EC 2.4.1.101). Genes: Mgat1 (RHICYA_R15484, A0A7L1MZH4)
  N(4)-(alpha-D-Man-(1->3)-[alpha-D-Man-(1->3)-[alpha-D-Man-(1->6)]-alpha-D-Man-(1->6)]-beta-D-Man-(1->4)-beta-D-GlcNAc-(1->4)-beta-D-GlcNAc)-L-asparaginyl-[protein] (N-glucan mannose isomer 5A1,2) + UDP-N-acetyl-alpha-D-glucosamine = N(4)-{beta-D-GlcNAc-(1->2)-alpha-D-Man-(1->3)-[alpha-D-Man-(1->3)-[alpha-D-Man-(1->6)]-alpha-D-Man-(1->6)]-beta-D-Man-(1->4)-beta-D-GlcNAc-(1->4)-beta-D-GlcNAc}-L-asparaginyl-[protein] + UDP + H(+) [RHEA:11456]
Member: alpha-1,6-mannosyl-glycoprotein 2-beta-N-acetylglucosaminyltransferase (EC 2.4.1.143). Genes: Mgat2 (RHICYA_R15128, A0A7L1NVH5)
  an N(4)-{beta-D-GlcNAc-(1->2)-alpha-D-Man-(1->3)-[alpha-D-Man-(1->6)]-beta-D-Man-(1->4)-beta-D-GlcNAc-(1->4)-beta-D-GlcNAc}-L-asparaginyl-[protein] + UDP-N-acetyl-alpha-D-glucosamine = N(4)-{beta-D-GlcNAc-(1->2)-alpha-D-Man-(1->3)-[beta-D-GlcNAc-(1->2)-alpha-D-Man-(1->6)]-beta-D-Man-(1->4)-beta-D-GlcNAc-(1->4)-beta-D-GlcNAc}-L-asparaginyl-[protein] + UDP + H(+) [RHEA:12941]
Member: glycoprotein 6-alpha-L-fucosyltransferase (EC 2.4.1.68). Genes: Fut8 (RHICYA_R00706, A0A7L1NM21)
  N(4)-{beta-D-GlcNAc-(1->2)-alpha-D-Man-(1->3)-[beta-D-GlcNAc-(1->2)-alpha-D-Man-(1->6)]-beta-D-Man-(1->4)-beta-D-GlcNAc-(1->4)-beta-D-GlcNAc}-L-asparaginyl-[protein] + GDP-beta-L-fucose = an N(4)-{beta-D-GlcNAc-(1->2)-alpha-D-Man-(1->3)-[beta-D-GlcNAc-(1->2)-alpha-D-Man-(1->6)]-beta-D-Man-(1->4)-beta-D-GlcNAc-(1->4)-[alpha-L-Fuc-(1->6)]-beta-D-GlcNAc}-L-asparaginyl-[protein] + GDP + H(+) [RHEA:12985]
Member: UDP-N-acetylglucosamine--dolichyl-phosphate N-acetylglucosaminephosphotransferase (EC 2.7.8.15). Genes: Dpagt1 (RHICYA_R08026, A0A7L1N0U9)
  a di-trans,poly-cis-dolichyl phosphate + UDP-N-acetyl-alpha-D-glucosamine = an N-acetyl-alpha-D-glucosaminyl-diphospho-di-trans,poly-cis-dolichol + UMP [RHEA:13289]
Member: dolichyldiphosphatase (EC 3.6.1.43). Genes: Dolpp1 (RHICYA_R04695, A0A7L1NBM7)
  a di-trans,poly-cis-dolichyl diphosphate + H2O = a di-trans,poly-cis-dolichyl phosphate + phosphate + H(+) [RHEA:14385]
Member: xylosylprotein 4-beta-galactosyltransferase (EC 2.4.1.133). Genes: B4galt7 (RHICYA_R00085, A0A7L1MZK6)
  3-O-(beta-D-xylosyl)-L-seryl-[protein] + UDP-alpha-D-galactose = 3-O-(beta-D-galactosyl-(1->4)-beta-D-xylosyl)-L-seryl-[protein] + UDP + H(+) [RHEA:15297]
Member: N-acetylgalactosaminide beta-1,3-galactosyltransferase (EC 2.4.1.122). Genes: C1galt1 (RHICYA_R09991, A0A7L1NIN4), C1galt1b (RHICYA_R11447, A0A7L1NTG6), C1galt1a (RHICYA_R11448, A0A7L1NTV8)
  an N-acetyl-alpha-D-galactosaminyl derivative + UDP-alpha-D-galactose = a beta-D-galactosyl-(1->3)-N-acetyl-alpha-D-galactosaminyl derivative + UDP + H(+) [RHEA:15621]
Member: alpha-1,6-mannosyl-glycoprotein 6-beta-N-acetylglucosaminyltransferase (EC 2.4.1.155). Genes: Mgat5b (RHICYA_R02475, A0A7L1N6G0), Mgat5 (RHICYA_R05404, A0A7L1NN06)
  N(4)-{beta-D-GlcNAc-(1->2)-[beta-D-GlcNAc-(1->4)]-alpha-D-Man-(1->3)-[beta-D-GlcNAc-(1->2)-alpha-D-Man-(1->6)]-beta-D-Man-(1->4)-beta-D-GlcNAc-(1->4)-beta-D-GlcNAc}-L-asparaginyl-[protein] + UDP-N-acetyl-alpha-D-glucosamine = N(4)-{beta-D-GlcNAc-(1->2)-[beta-D-GlcNAc-(1->4)]-alpha-D-Man-(1->3)-[beta-D-GlcNAc-(1->2)-[beta-D-GlcNAc-(1->6)]-alpha-D-Man-(1->6)]-beta-D-Man-(1->4)-beta-D-GlcNAc-(1->4)-beta-D-GlcNAc}-L-asparaginyl-[protein] + UDP + H(+) [RHEA:16921]
Member: dolichyl-phosphate-mannose--protein mannosyltransferase (EC 2.4.1.109). Genes: Pomt1 (RHICYA_R04631, A0A7L1N7K3)
  a di-trans,poly-cis-dolichyl beta-D-mannosyl phosphate + L-seryl-[protein] = 3-O-(alpha-D-mannosyl)-L-seryl-[protein] + a di-trans,poly-cis-dolichyl phosphate + H(+) [RHEA:17377]
  a di-trans,poly-cis-dolichyl beta-D-mannosyl phosphate + L-threonyl-[protein] = 3-O-(alpha-D-mannosyl)-L-threonyl-[protein] + a di-trans,poly-cis-dolichyl phosphate + H(+) [RHEA:53396]
Member: N-acetyllactosamine synthase (EC 2.4.1.90). Genes: B4galt1 (RHICYA_R05648, A0A7L1N5N6), B4galt4 (RHICYA_R12737, A0A7L1NV60), B4galt2 (RHICYA_R10879, A0A7L1P115)
  N-acetyl-D-glucosamine + UDP-alpha-D-galactose = beta-D-galactosyl-(1->4)-N-acetyl-D-glucosamine + UDP + H(+) [RHEA:17745]
Member: dolichyl-phosphate beta-D-mannosyltransferase (EC 2.4.1.83). Genes: Dpm1 (RHICYA_R01889, A0A7L1NTI9)
  a di-trans,poly-cis-dolichyl phosphate + GDP-alpha-D-mannose = a di-trans,poly-cis-dolichyl beta-D-mannosyl phosphate + GDP [RHEA:21184]
Member: dolichyl-diphosphooligosaccharide--protein glycotransferase (EC 2.4.99.18). Genes: Stt3b (RHICYA_R14791, A0A7L1N4J7), Stt3a (RHICYA_R14076, A0A7L1NRJ7)
  a di-trans,poly-cis-dolichyl diphosphooligosaccharide + L-asparaginyl-[protein] = N(4)-(oligosaccharide-(1->4)-N-acetyl-beta-D-glucosaminyl-(1->4)-N-acetyl-beta-D-glucosaminyl)-L-asparaginyl-[protein] + a di-trans,poly-cis-dolichyl diphosphate + H(+) [RHEA:22980]
Member: galactosylgalactosylxylosylprotein 3-beta-glucuronosyltransferase (EC 2.4.1.135). Genes: B3gat2 (RHICYA_R06206, A0A7L1N130), B3gat3 (RHICYA_R04294, A0A7L1NCK6), B3gat1_0 (RHICYA_R09672, A0A7L1NU11), B3gat1_1 (RHICYA_R04900, A0A7L1NWC1)
  3-O-(beta-D-galactosyl-(1->3)-beta-D-galactosyl-(1->4)-beta-D-xylosyl)-L-seryl-[protein] + UDP-alpha-D-glucuronate = 3-O-(beta-D-GlcA-(1->3)-beta-D-Gal-(1->3)-beta-D-Gal-(1->4)-beta-D-Xyl)-L-seryl-[protein] + UDP + H(+) [RHEA:24168]
Member: GDP-Man:Man2GlcNAc2-PP-dolichol alpha-1,6-mannosyltransferase (EC 2.4.1.257); GDP-Man:Man1GlcNAc2-PP-dolichol alpha-1,3-mannosyltransferase (EC 2.4.1.132). Genes: Alg2 (RHICYA_R05598, A0A7L1NK83)
  an alpha-D-Man-(1->3)-beta-D-Man-(1->4)-beta-D-GlcNAc-(1->4)-alpha-D-GlcNAc-diphospho-di-trans,poly-cis-dolichol + GDP-alpha-D-mannose = an alpha-D-Man-(1->3)-[alpha-D-Man-(1->6)]-beta-D-Man-(1->4)-beta-D-GlcNAc-(1->4)-alpha-D-GlcNAc-diphospho-di-trans,poly-cis-dolichol + GDP + H(+) [RHEA:29519]
  a beta-D-Man-(1->4)-beta-D-GlcNAc-(1->4)-alpha-D-GlcNAc-diphospho-di-trans,poly-cis-dolichol + GDP-alpha-D-mannose = an alpha-D-Man-(1->3)-beta-D-Man-(1->4)-beta-D-GlcNAc-(1->4)-alpha-D-GlcNAc-diphospho-di-trans,poly-cis-dolichol + GDP + H(+) [RHEA:29515]
  a beta-D-Man-(1->4)-beta-D-GlcNAc-(1->4)-alpha-D-GlcNAc-diphospho-di-trans,poly-cis-dolichol + GDP-alpha-D-mannose = an alpha-D-Man-(1->6)-beta-D-Man-(1->4)-beta-D-GlcNAc-(1->4)-alpha-D-GlcNAc-diphospho-di-trans,poly-cis-dolichol + GDP + H(+) [RHEA:79023]
  an alpha-D-Man-(1->6)-beta-D-Man-(1->4)-beta-D-GlcNAc-(1->4)-alpha-D-GlcNAc-diphospho-di-trans,poly-cis-dolichol + GDP-alpha-D-mannose = an alpha-D-Man-(1->3)-[alpha-D-Man-(1->6)]-beta-D-Man-(1->4)-beta-D-GlcNAc-(1->4)-alpha-D-GlcNAc-diphospho-di-trans,poly-cis-dolichol + GDP + H(+) [RHEA:79027]
Member: GDP-Man:Man3GlcNAc2-PP-dolichol alpha-1,2-mannosyltransferase (EC 2.4.1.131). Genes: Alg11 (RHICYA_R08807, A0A7L1NST7)
  an alpha-D-Man-(1->3)-[alpha-D-Man-(1->6)]-beta-D-Man-(1->4)-beta-D-GlcNAc-(1->4)-alpha-D-GlcNAc-diphospho-di-trans,poly-cis-dolichol + 2 GDP-alpha-D-mannose = an alpha-D-Man-(1->2)-alpha-D-Man-(1->2)-alpha-D-Man-(1->3)-[alpha-D-Man-(1->6)]-beta-D-Man-(1->4)-beta-D-GlcNAc-(1->4)-alpha-D-GlcNAc-diphospho-di-trans,poly-cis-dolichol + 2 GDP + 2 H(+) [RHEA:29523]
Member: dolichyl-P-Man:Man5GlcNAc2-PP-dolichol alpha-1,3-mannosyltransferase (EC 2.4.1.258). Genes: Alg3 (RHICYA_R04538, A0A7L1NIH2)
  an alpha-D-Man-(1->2)-alpha-D-Man-(1->2)-alpha-D-Man-(1->3)-[alpha-D-Man-(1->6)]-beta-D-Man-(1->4)-beta-D-GlcNAc-(1->4)-alpha-D-GlcNAc-diphospho-di-trans,poly-cis-dolichol + a di-trans,poly-cis-dolichyl beta-D-mannosyl phosphate = an alpha-D-Man-(1->2)-alpha-D-Man-(1->2)-alpha-D-Man-(1->3)-[alpha-D-Man-(1->3)-alpha-D-Man-(1->6)]-beta-D-Man-(1->4)-beta-D-GlcNAc-(1->4)-alpha-D-GlcNAc-diphospho-di-trans,poly-cis-dolichol + a di-trans,poly-cis-dolichyl phosphate + H(+) [RHEA:29527]
Member: dolichyl-P-Man:Man7GlcNAc2-PP-dolichol alpha-1,6-mannosyltransferase (EC 2.4.1.260). Genes: Alg12 (RHICYA_R12017, A0A7L1NLC7)
  an alpha-D-Man-(1->2)-alpha-D-Man-(1->2)-alpha-D-Man-(1->3)-[alpha-D-Man-(1->2)-alpha-D-Man-(1->3)-alpha-D-Man-(1->6)]-beta-D-Man-(1->4)-beta-D-GlcNAc-(1->4)-alpha-D-GlcNAc-diphospho-di-trans,poly-cis-dolichol + a di-trans,poly-cis-dolichyl beta-D-mannosyl phosphate = an alpha-D-Man-(1->2)-alpha-D-Man-(1->2)-alpha-D-Man-(1->3)-[alpha-D-Man-(1->2)-alpha-D-Man-(1->3)-[alpha-D-Man-(1->6)]-alpha-D-Man-(1->6)]-beta-D-Man-(1->4)-beta-D-GlcNAc-(1->4)-alpha-D-GlcNAc-diphospho-di-trans,poly-cis-dolichol + a di-trans,poly-cis-dolichyl phosphate + H(+) [RHEA:29535]
Member: dolichyl-P-Glc:Man9GlcNAc2-PP-dolichol alpha-1,3-glucosyltransferase (EC 2.4.1.267). Genes: Alg6 (RHICYA_R13060, A0A7L1N3W2)
  an alpha-D-Man-(1->2)-alpha-D-Man-(1->2)-alpha-D-Man-(1->3)-[alpha-D-Man-(1->2)-alpha-D-Man-(1->3)-[alpha-D-Man-(1->2)-alpha-D-Man-(1->6)]-alpha-D-Man-(1->6)]-beta-D-Man-(1->4)-beta-D-GlcNAc-(1->4)-alpha-D-GlcNAc-diphospho-di-trans,poly-cis-dolichol + a di-trans,poly-cis-dolichyl beta-D-glucosyl phosphate = an alpha-D-Glc-(1->3)-alpha-D-Man-(1->2)-alpha-D-Man-(1->2)-alpha-D-Man-(1->3)-[alpha-D-Man-(1->2)-alpha-D-Man-(1->3)-[alpha-D-Man-(1->2)-alpha-D-Man-(1->6)]-alpha-D-Man-(1->6)]-beta-D-Man-(1->4)-beta-D-GlcNAc-(1->4)-alpha-D-GlcNAc-diphospho-di-trans,poly-cis-dolichol + a di-trans,poly-cis-dolichyl phosphate + H(+) [RHEA:30635]
Member: glucosylceramide beta-1,4-galactosyltransferase (EC 2.4.1.274). Genes: B4galt6 (RHICYA_R00469, A0A7L1NDI0), B4galt5 (RHICYA_R08827, A0A7L1NNG5)
  a beta-D-glucosyl-(1<->1')-N-acylsphing-4-enine + UDP-alpha-D-galactose = a beta-D-Gal-(1->4)-beta-D-Glc-(1<->1)-Cer(d18:1(4E)) + UDP + H(+) [RHEA:31495]
Member: protein O-mannose beta-1,4-N-acetylglucosaminyltransferase (EC 2.4.1.312). Genes: Pomgnt2 (RHICYA_R05286, A0A7L1NAV2)
  3-O-(alpha-D-mannosyl)-L-threonyl-[protein] + UDP-N-acetyl-alpha-D-glucosamine = 3-O-(N-acetyl-beta-D-glucosaminyl-(1->4)-alpha-D-mannosyl)-L-threonyl-[protein] + UDP + H(+) [RHEA:37663]
Member. Genes: B4gat1 (RHICYA_R06014, A0A7L1NKD3)
  3-O-[beta-D-Xyl-(1->4)-Rib-ol-P-Rib-ol-P-3-beta-D-GalNAc-(1->3)-beta-D-GlcNAc-(1->4)-(O-6-P-alpha-D-Man)]-Thr-[protein] + UDP-alpha-D-glucuronate = 3-O-[beta-D-GlcA-(1->3)-beta-D-Xyl-(1->4)-Rib-ol-P-Rib-ol-P-3-beta-D-GalNAc-(1->3)-beta-D-GlcNAc-(1->4)-(O-6-P-alpha-D-Man)]-Thr-[protein] + UDP + H(+) [RHEA:46860]
Member: polypeptide N-acetylgalactosaminyltransferase (EC 2.4.1.41). Genes: Galnt6 (RHICYA_R00732, A0A7L1MYF6), Galnt10 (RHICYA_R06183, A0A7L1N240), Galnt14 (RHICYA_R13998, A0A7L1NEV2), Galnt3 (RHICYA_R07296, A0A7L1NLJ9), Galnt2 (RHICYA_R01604, A0A7L1NMP2), Galnt16 (RHICYA_R04155, A0A7L1NTU3), Galntl6 (RHICYA_R08546, A0A7L1NYA3), Galnt11 (RHICYA_R08340, A0A7L1NYH2), Galnt7 (RHICYA_R08548, A0A7L1NZV0)
  L-threonyl-[protein] + UDP-N-acetyl-alpha-D-galactosamine = a 3-O-[N-acetyl-alpha-D-galactosaminyl]-L-threonyl-[protein] + UDP + H(+) [RHEA:52424]
  L-seryl-[protein] + UDP-N-acetyl-alpha-D-galactosamine = a 3-O-[N-acetyl-alpha-D-galactosaminyl]-L-seryl-[protein] + UDP + H(+) [RHEA:23956]
Member: ditrans,polycis-polyprenyl diphosphate synthase [(2E,6E)-farnesyl diphosphate specific] (EC 2.5.1.87). Genes: Nus1 (RHICYA_R05822, A0A7L1NPF6)
  n isopentenyl diphosphate + (2E,6E)-farnesyl diphosphate = a di-trans,poly-cis-polyprenyl diphosphate + n diphosphate [RHEA:53008]
Member. Genes: Pomgnt1 (RHICYA_R00122, A0A7L1N040)
  3-O-(alpha-D-mannosyl)-L-threonyl-[protein] + UDP-N-acetyl-alpha-D-glucosamine = 3-O-(N-acetyl-beta-D-glucosaminyl-(1->2)-alpha-D-mannosyl)-L-threonyl-[protein] + UDP + H(+) [RHEA:54128]
Member. Genes: Fut7 (RHICYA_R09793, A0A7L1NGI2)
  an N-acetyl-alpha-neuraminyl-(2->3)-beta-D-galactosyl-(1->4)-N-acetyl-beta-D-glucosaminyl derivative + GDP-beta-L-fucose = an alpha-Neu5Ac-(2->3)-beta-D-Gal-(1->4)-[alpha-L-Fuc-(1->3)]-beta-D-GlcNAc derivative + GDP + H(+) [RHEA:56076]
Member: 4-galactosyl-N-acetylglucosaminide 3-alpha-L-fucosyltransferase (EC 2.4.1.152); 3-galactosyl-N-acetylglucosaminide 4-alpha-L-fucosyltransferase (EC 2.4.1.65). Genes: Fut3 (RHICYA_R12901, A0A7L1MYB9)
  an N-acetyl-alpha-neuraminyl-(2->3)-beta-D-galactosyl-(1->4)-N-acetyl-beta-D-glucosaminyl derivative + GDP-beta-L-fucose = an alpha-Neu5Ac-(2->3)-beta-D-Gal-(1->4)-[alpha-L-Fuc-(1->3)]-beta-D-GlcNAc derivative + GDP + H(+) [RHEA:56076]
  a beta-D-galactosyl-(1->4)-N-acetyl-beta-D-glucosaminyl derivative + GDP-beta-L-fucose = a beta-D-galactosyl-(1->4)-[alpha-L-fucosyl-(1->3)]-N-acetyl-beta-D-glucosaminyl derivative + GDP + H(+) [RHEA:14257]
  an alpha-Neu5Ac-(2->3)-beta-D-Gal-(1->4)-beta-D-GlcNAc-(1->3)-beta-D-Gal-(1->4)-[alpha-L-Fuc-(1->3)]-beta-D-GlcNAc derivative + GDP-beta-L-fucose = an alpha-Neu5Ac-(2->3)-beta-D-Gal-(1->4)-[alpha-L-Fuc-(1->3)]-beta-D-GlcNAc-(1->3)-beta-D-Gal-(1->4)-[alpha-L-Fuc-(1->3)]-beta-D-GlcNAc derivative + GDP + H(+) [RHEA:52864]
  beta-D-galactosyl-(1->4)-N-acetyl-D-glucosamine + GDP-beta-L-fucose = beta-D-galactosyl-(1->4)-[alpha-L-fucosyl-(1->3)]-N-acetyl-D-glucosamine + GDP + H(+) [RHEA:62824]
  a beta-D-galactosyl-(1->3)-N-acetyl-beta-D-glucosaminyl derivative + GDP-beta-L-fucose = a beta-D-galactosyl-(1->3)-[alpha-L-fucosyl-(1->4)]-N-acetyl-beta-D-glucosaminyl derivative + GDP + H(+) [RHEA:23628]
  an alpha-Neu5Ac-(2->3)-beta-D-Gal-(1->3)-D-GlcNAc derivative + GDP-beta-L-fucose = an alpha-Neu5Ac-(2->3)-beta-D-Gal-(1->3)-[alpha-L-Fuc-(1->4)]-beta-D-GlcNAc derivative + GDP + H(+) [RHEA:62904]
Member: 4-galactosyl-N-acetylglucosaminide 3-alpha-L-fucosyltransferase (EC 2.4.1.152). Genes: Fut9 (RHICYA_R15055, A0A7L1NE43)
  an N-acetyl-alpha-neuraminyl-(2->3)-beta-D-galactosyl-(1->4)-N-acetyl-beta-D-glucosaminyl derivative + GDP-beta-L-fucose = an alpha-Neu5Ac-(2->3)-beta-D-Gal-(1->4)-[alpha-L-Fuc-(1->3)]-beta-D-GlcNAc derivative + GDP + H(+) [RHEA:56076]
  a beta-D-galactosyl-(1->4)-N-acetyl-beta-D-glucosaminyl derivative + GDP-beta-L-fucose = a beta-D-galactosyl-(1->4)-[alpha-L-fucosyl-(1->3)]-N-acetyl-beta-D-glucosaminyl derivative + GDP + H(+) [RHEA:14257]
  an alpha-Neu5Ac-(2->3)-beta-D-Gal-(1->4)-beta-D-GlcNAc-(1->3)-beta-D-Gal-(1->4)-beta-D-GlcNAc derivative + GDP-beta-L-fucose = an alpha-Neu5Ac-(2->3)-beta-D-Gal-(1->4)-beta-D-GlcNAc-(1->3)-beta-D-Gal-(1->4)-[alpha-L-Fuc-(1->3)]-beta-D-GlcNAc derivative + GDP + H(+) [RHEA:68044]
  a neolactoside nLc4Cer + GDP-beta-L-fucose = a neolactoside III(3)-alpha-Fuc-nLc4Cer + GDP + H(+) [RHEA:48376]
  an alpha-L-Fuc-(1->2)-beta-D-Gal-(1->4)-beta-D-GlcNAc derivative + GDP-beta-L-fucose = an alpha-L-Fuc-(1->2)-beta-D-Gal-(1->4)-[alpha-L-Fuc-(1->3)]-beta-D-GlcNAc derivative + GDP + H(+) [RHEA:77191]
  beta-D-Gal-(1->4)-beta-D-GlcNAc-(1->3)-beta-D-Gal-(1->4)-D-Glc + GDP-beta-L-fucose = beta-D-Gal-(1->4)-[alpha-L-Fuc-(1->3)]-beta-D-GlcNAc-(1->3)-beta-D-Gal-(1->4)-D-Glc + GDP + H(+) [RHEA:77187]
  alpha-N-glycoloylneuraminosyl-(2->3)-beta-D-galactosyl-(1->4)-N-acetyl-beta-D-glucosaminyl-(1->3)-beta-D-galactosyl-(1->4)-N-acetyl-beta-D-glucosaminyl-(1->3)-beta-D-galactosyl-(1->4)-beta-D-glucosyl-(1<->1')-ceramide + GDP-beta-L-fucose = alpha-N-glycoloylneuraminosyl-(2->3)-beta-D-galactosyl-(1->4)-N-acetyl-beta-D-glucosaminyl-(1->3)-beta-D-galactosyl-(1->4)-[alpha-L-fucosyl-(1->3)]-N-acetyl-beta-D-glucosaminyl-(1->3)-beta-D-galactosyl-(1->4)-beta-D-glucosyl-(1<->1')-ceramide + GDP + H(+) [RHEA:48388]
  alpha-D-galactosyl-(1->3)-beta-D-galactosyl-(1->4)-N-acetyl-beta-D-glucosaminyl-(1->3)-beta-D-galactosyl-(1->4)-beta-D-glucosyl-(1<->1')-ceramide + GDP-beta-L-fucose = a neolactoside IV(3)-alpha-Gal,III(3)-alpha-Fuc-nLc4Cer + GDP + H(+) [RHEA:48380]
Member: 4-galactosyl-N-acetylglucosaminide 3-alpha-L-fucosyltransferase (EC 2.4.1.152). Genes: Fut4 (RHICYA_R03863, A0A7L1N051)
  an N-acetyl-alpha-neuraminyl-(2->3)-beta-D-galactosyl-(1->4)-N-acetyl-beta-D-glucosaminyl derivative + GDP-beta-L-fucose = an alpha-Neu5Ac-(2->3)-beta-D-Gal-(1->4)-[alpha-L-Fuc-(1->3)]-beta-D-GlcNAc derivative + GDP + H(+) [RHEA:56076]
  a beta-D-galactosyl-(1->4)-N-acetyl-beta-D-glucosaminyl derivative + GDP-beta-L-fucose = a beta-D-galactosyl-(1->4)-[alpha-L-fucosyl-(1->3)]-N-acetyl-beta-D-glucosaminyl derivative + GDP + H(+) [RHEA:14257]
  an alpha-Neu5Ac-(2->3)-beta-D-Gal-(1->4)-beta-D-GlcNAc-(1->3)-beta-D-Gal-(1->4)-beta-D-GlcNAc derivative + GDP-beta-L-fucose = an alpha-Neu5Ac-(2->3)-beta-D-Gal-(1->4)-beta-D-GlcNAc-(1->3)-beta-D-Gal-(1->4)-[alpha-L-Fuc-(1->3)]-beta-D-GlcNAc derivative + GDP + H(+) [RHEA:68044]
  an alpha-Neu5Ac-(2->3)-beta-D-Gal-(1->4)-beta-D-GlcNAc6S derivative + GDP-beta-L-fucose = an alpha-Neu5Ac-(2->3)-beta-D-Gal-(1->4)-[alpha-L-Fuc-(1->3)]-beta-D-GlcNAc6S derivative + GDP + H(+) [RHEA:62004]
Member. Genes: Uggt1 (RHICYA_R07136, A0A7L1NLU0)
  N(4)-(alpha-D-Man-(1->2)-alpha-D-Man-(1->2)-alpha-D-Man-(1->3)-[alpha-D-Man-(1->2)-alpha-D-Man-(1->3)-[alpha-D-Man-(1->2)-alpha-D-Man-(1->6)]-alpha-D-Man-(1->6)]-beta-D-Man-(1->4)-beta-D-GlcNAc-(1->4)-beta-D-GlcNAc)-L-asparaginyl-[protein] (N-glucan mannose isomer 9A1,2,3B1,2,3) + UDP-alpha-D-glucose = N(4)-(alpha-D-Glc-(1->3)-alpha-D-Man-(1->2)-alpha-D-Man-(1->2)-alpha-D-Man-(1->3)-[alpha-D-Man-(1->2)-alpha-D-Man-(1->3)-[alpha-D-Man-(1->2)-alpha-D-Man-(1->6)]-alpha-D-Man-(1->6)]-beta-D-Man-(1->4)-beta-D-GlcNAc-(1->4)-beta-D-GlcNAc)-L-asparaginyl-[protein] + UDP + H(+) [RHEA:61304]
Member: peptide-O-fucosyltransferase (EC 2.4.1.221). Genes: Fut11 (RHICYA_R12581, A0A7L1NCK8)
  L-seryl-[protein] + GDP-beta-L-fucose = 3-O-(alpha-L-fucosyl)-L-seryl-[protein] + GDP + H(+) [RHEA:63644]
  L-threonyl-[protein] + GDP-beta-L-fucose = 3-O-(alpha-L-fucosyl)-L-threonyl-[protein] + GDP + H(+) [RHEA:70491]
Member: peptide-O-fucosyltransferase (EC 2.4.1.221). Genes: Pofut1 (RHICYA_R05230, A0A7L1MUZ8)
  L-threonyl-[protein] + GDP-beta-L-fucose = 3-O-(alpha-L-fucosyl)-L-threonyl-[protein] + GDP + H(+) [RHEA:70491]
  L-seryl-[protein] + GDP-beta-L-fucose = 3-O-(alpha-L-fucosyl)-L-seryl-[protein] + GDP + H(+) [RHEA:63644]
Member: polyprenal reductase (EC 1.3.1.94); 3-oxo-5alpha-steroid 4-dehydrogenase (NADP(+)) (EC 1.3.1.22). Genes: Srd5a3 (RHICYA_R02744, A0A7L1NGI5)
  a di-trans,poly-cis-dolichal + NADP(+) = a di-trans,poly-cis-polyprenal + NADPH + H(+) [RHEA:80727]
  17beta-hydroxy-5alpha-androstan-3-one + NADP(+) = testosterone + NADPH + H(+) [RHEA:50820]
  a 3-oxo-5alpha-steroid + NADP(+) = a 3-oxo-Delta(4)-steroid + NADPH + H(+) [RHEA:54384]
  androst-4-ene-3,17-dione + NADPH + H(+) = 5alpha-androstan-3,17-dione + NADP(+) [RHEA:50816]
Other members. Genes: Galnt15 (RHICYA_R06833, A0A7L1MTR0), Tmtc2 (RHICYA_R11361, A0A7L1MV15), Ext1c (RHICYA_R05196, A0A7L1N159), Tusc3 (RHICYA_R02775, A0A7L1N2V1), Magt1 (RHICYA_R02637, A0A7L1N471), Ddost_1 (RHICYA_R15964, A0A7L1NB82), Ddost_0 (RHICYA_R03521, A0A7L1NC62), Rpn1 (RHICYA_R08910, A0A7L1ND32), Galnt13 (RHICYA_R08162, A0A7L1NEF6), Dpm2 (RHICYA_R13934, A0A7L1NGW8), Rpn2 (RHICYA_R12592, A0A7L1NGZ1), Galnt17 (RHICYA_R05804, A0A7L1NH11), Galnt8 (RHICYA_R07272, A0A7L1NH99), Tmtc3 (RHICYA_R04230, A0A7L1NJY0), Galnt4 (RHICYA_R15425, A0A7L1NKM8), Dpm3 (RHICYA_R15366, A0A7L1NKX0), Ext1 (RHICYA_R14742, A0A7L1NNR8), Tmtc1 (RHICYA_R04503, A0A7L1NPH6), Dad1 (RHICYA_R08989, A0A7L1NSS7), Tmtc4 (RHICYA_R04182, A0A7L1NTC9), Pomt2 (RHICYA_R08580, A0A7L1NTE7), Alg9 (RHICYA_R04347, A0A7L1NTP6), B4galt3_1 (RHICYA_R04899, A0A7L1NV70), Ogt (RHICYA_R12234, A0A7L1NZ15), Alg8 (RHICYA_R08996, A0A7L1P0K0), Ostc (RHICYA_R13986, A0A7L1P0V1)
